Type V secretion system in Aquimarina AD10

Genome GCF_003443715.1 (Bacteroidota); 2 of 4 orthologous groups present.

- FhaC, Two-partner (type Vb) secretion system  protein, HlyB/FhaC/ShlB/HecB family (COG2831): D1816_RS01580 (WP_118500917.1, 1235 aa)
- TamB, Autotransporter translocation and assembly protein TamB (COG2911): D1816_RS06705 (WP_118506221.1, 1475 aa)
Not found in this genome: Hia (COG5295), EstA (COG5571)
